Pathway: Ribosome - Pseudozyma flocculosa
KEGG pathway pfp03010
Organism: Pseudozyma flocculosa (Eukaryotes > Fungi > Basidiomycetes > Ustilaginomycetes)
The steps and any description are KEGG's general ones. This genome's genes are matched to them by orthology.
Class: Genetic Information Processing > Translation

## Genes
* PFL1_05753: hypothetical protein [K02967]
* PFL1_04790: hypothetical protein [K02986]
* PFL1_05912: hypothetical protein [K02988]
* PFL1_00620: hypothetical protein [K02990]
* PFL1_02210: hypothetical protein [K02992]
* PFL1_04647: hypothetical protein [K02994]
* PFL1_02987: hypothetical protein [K02996]
* PFL1_02683: hypothetical protein [K02946]
* PFL1_02079: hypothetical protein [K02948]
* PFL1_02925: hypothetical protein [K02950]
* PFL1_04047: hypothetical protein [K02952]
* PFL1_04797: hypothetical protein [K02954]
* PFL1_03815: hypothetical protein [K02956]
* PFL1_00862: hypothetical protein [K02959]
* PFL1_01610: hypothetical protein [K02961]
* PFL1_06806: hypothetical protein [K02963]
* PFL1_01706: hypothetical protein [K02965]
* PFL1_03169: hypothetical protein [K02981]
* PFL1_05065: hypothetical protein [K02985]
* PFL1_04785: hypothetical protein [K02984]
* PFL1_03955: hypothetical protein [K02987]
* PFL1_03282: hypothetical protein [K02989]
* PFL1_00540: hypothetical protein [K02991]
* PFL1_04786: hypothetical protein [K02993]
* PFL1_06854: hypothetical protein [K02995]
* PFL1_01668: hypothetical protein [K02997]
* PFL1_00586: hypothetical protein [K02947]
* PFL1_04217: hypothetical protein [K02949]
* PFL1_04218: hypothetical protein [K02951]
* PFL1_00541: hypothetical protein [K02953]
* PFL1_01213: hypothetical protein [K02955]
* PFL1_01408: hypothetical protein [K02958]
* PFL1_02714: hypothetical protein [K02957]
* PFL1_04942: hypothetical protein [K02960]
* PFL1_02715: hypothetical protein [K02962]
* PFL1_00932: hypothetical protein [K02964]
* PFL1_04593: hypothetical protein [K02966]
* PFL1_06522: hypothetical protein [K02969]
* PFL1_03971: hypothetical protein [K02971]
* PFL1_03164: hypothetical protein [K02973]
* PFL1_05845: hypothetical protein [K02974]
* PFL1_04876: hypothetical protein [K02975]
* PFL1_02877: hypothetical protein [K02976]
* PFL1_03696: hypothetical protein [K02978]
* PFL1_01417: hypothetical protein [K02977]
* PFL1_06937: hypothetical protein [K02977]
* PFL1_03387: hypothetical protein [K02979]
* PFL1_04946: hypothetical protein [K02980]
* PFL1_06834: hypothetical protein [K02983]
* PFL1_03167: hypothetical protein [K02998]
* PFL1_03442: hypothetical protein [K02863]
* PFL1_01459: hypothetical protein [K02886]
* PFL1_06357: hypothetical protein [K02906]
* PFL1_04943: hypothetical protein [K02926]
* PFL1_04088: hypothetical protein [K02931]
* PFL1_03912: hypothetical protein [K02933]
* PFL1_04758: hypothetical protein [K02935]
* PFL1_04821: hypothetical protein [K02867]
* PFL1_06290: hypothetical protein [K02871]
* PFL1_06015: hypothetical protein [K02876]
* PFL1_03396: hypothetical protein [K02879]
* PFL1_04798: hypothetical protein [K02884]
* PFL1_04656: hypothetical protein [K02890]
* PFL1_00849: hypothetical protein [K02892]
* PFL1_03770: hypothetical protein [K02899]
* PFL1_03720: hypothetical protein [K02902]
* PFL1_00052: hypothetical protein [K02907]
* PFL1_03324: hypothetical protein [K02911]
* PFL1_06839: hypothetical protein [K02913]
* PFL1_02551: hypothetical protein [K02914]
* PFL1_04926: hypothetical protein [K02916]
* PFL1_01311: hypothetical protein [K02919]
* PFL1_06436: hypothetical protein [K02925]
* PFL1_04947: hypothetical protein [K02930]
* PFL1_04620: hypothetical protein [K02932]
* PFL1_06352: hypothetical protein [K02934]
* PFL1_02498: hypothetical protein [K02937]
* PFL1_06299: hypothetical protein [K02936]
* PFL1_06653: hypothetical protein [K02938]
* PFL1_04374: hypothetical protein [K02940]
* PFL1_06560: hypothetical protein [K02866]
* PFL1_01804: hypothetical protein [K02865]
* PFL1_00880: hypothetical protein [K02868]
* PFL1_01564: hypothetical protein [K02870]
* PFL1_01274: hypothetical protein [K02873]
* PFL1_01295: hypothetical protein [K02872]
* PFL1_02709: hypothetical protein [K02875]
* PFL1_04621: hypothetical protein [K02877]
* PFL1_06248: hypothetical protein [K02880]
* PFL1_04221: hypothetical protein [K02883]
* PFL1_01548: hypothetical protein [K02882]
* PFL1_03697: hypothetical protein [K02885]
* PFL1_01667: hypothetical protein [K02889]
* PFL1_03492: hypothetical protein [K02891]
* PFL1_02601: hypothetical protein [K02894]
* PFL1_06250: hypothetical protein [K02893]
* PFL1_05289: hypothetical protein [K02896]
* PFL1_05029: hypothetical protein [K02896]
* PFL1_04479: hypothetical protein [K02898]
* PFL1_03165: hypothetical protein [K02901]
* PFL1_06559: hypothetical protein [K02900]
* PFL1_01607: hypothetical protein [K02903]
* PFL1_05916: hypothetical protein [K02905]
* PFL1_04493: hypothetical protein [K02908]
* PFL1_00525: hypothetical protein [K02910]
* PFL1_01296: hypothetical protein [K02912]
* PFL1_03911: hypothetical protein [K02915]
* PFL1_03421: hypothetical protein [K02918]
* PFL1_01437: hypothetical protein [K02917]
* PFL1_06358: hypothetical protein [K02920]
* PFL1_04492: hypothetical protein [K02922]
* PFL1_05846: hypothetical protein [K02921]
* PFL1_01214: hypothetical protein [K02923]
* PFL1_06936: hypothetical protein [K02927]
* PFL1_02710: hypothetical protein [K02929]
* PFL1_01931: hypothetical protein [K02941]
* PFL1_06829: hypothetical protein [K02942]
* PFL1_06848: hypothetical protein [K02943]
